MapMan bin: Nutrient uptake > metal homeostasis > iron > regulation > signal transduction factor (PRI1)
Species: Fragaria vesca
Database: MapMan bin assignment (PLAZA 5.0)
Identifier: 25.4.2.1.2
Parent bin: Nutrient uptake > metal homeostasis > iron > regulation

Genes assigned to this bin (3):
- FvH4_4g03420
- FvH4_3g02910
- FvH4_3g21720
